Vesicle trafficking > ER export trafficking > vesicle tethering > TRAPP-I tethering complex > component TRAPPC2/TRS20
Schrenkiella parvula, MapMan bin assignment (PLAZA 5.0)

Identifier: 22.1.3.1.2
Parent bin: Vesicle trafficking > ER export trafficking > vesicle tethering > TRAPP-I tethering complex

Genes assigned to this bin (2):
- Sp2g09550
- Sp5g35300
